Organism: Galdieria sulphuraria
Source: MapMan bin assignment (Mercator4 X4, Ensembl Plants 39)

Genes assigned to this bin (2):
- Gasu_13600 (bifunctional 5,10-methylenetetrahydrofolate dehydrogenase / 5,10-methenyltetrahydrofolate cyclohydrolase)
- Gasu_53110 (bifunctional methylenetetrahydrofolate dehydrogenase/methenyltetrahydrofolate cyclohydrolase)

MapMan bin: Coenzyme metabolism > tetrahydrofolate synthesis > tetrahydrofolate (THF) interconversions > bifunctional 5,10-methylene-THF dehydrogenase and 5,10-methenyl-THF cyclohydrolase
Identifier: 7.5.7.2
Parent bin: Coenzyme metabolism > tetrahydrofolate synthesis > tetrahydrofolate (THF) interconversions
